Pathway: ABC transporters - Akkermansia biwaensis
KEGG pathway abiw02010
Organism: Akkermansia biwaensis (Prokaryotes > Bacteria > Verrucomicrobiota > Akkermansia)
Derived from the reference map by orthology, which does not show that the pathway is active here.
Class: Environmental Information Processing > Membrane transport

Interactions and regulation (reference wiring, genes placed by orthology):
Orthophosphate is linked to the complex of pstB/pstB1 + pstA + pstC + pstS (relation type not given).
Alkanesulfonate is linked to the complex of Abiwalacus_14440 [ssuB] + Abiwalacus_14450 [ssuC] + Abiwalacus_14430 [ssuA] (relation type not given).
Lipoprotein is linked to Abiwalacus_17290 [lolC_E_F] (relation type not given).
L-Arginine/L-Lysine/L-Histidine is linked to the complex of glnPH2 + Abiwalacus_03230 [artR] (relation type not given).
Lipopolysaccharide is linked to the complex of lptB + Abiwalacus_02490 [lptG] + Abiwalacus_05740 [lptF] (relation type not given).
Oligopeptide is linked to the complex of Abiwalacus_05760 [oppD] + Abiwalacus_17700 [oppC] + Abiwalacus_17690 [oppB] + Abiwalacus_17680 [oppA] (relation type not given).
Phospholipid is linked to the complex of Abiwalacus_17520 [mlaF] + Abiwalacus_17530 [mlaE] (relation type not given).
Manganese is linked to mtsB (relation type not given).
Cobalt ion is linked to the complex of nikQ + nikMN + Abiwalacus_16100 [cbiO] (relation type not given).
Nickel is linked to the complex of nikQ + nikMN + Abiwalacus_16100 [cbiO] (relation type not given).

Genes:
Abiwalacus_14430: lipoprotein [K15553]
Abiwalacus_14450: sulfate ABC transporter permease [K15554]
Abiwalacus_14440: nitrate/sulfonate/bicarbonate ABC transporter ATP-binding protein [K15555; EC 7.6.2.14]
Abiwalacus_17530: ABC transporter permease [K02066]
Abiwalacus_17520: ABC transporter ATP-binding protein [K02065]
pstS (Abiwalacus_04430): phosphate-binding protein [K02040]
pstC (Abiwalacus_04440): ABC high affinity phosphate uptake system permease PstC [K02037]
pstA (Abiwalacus_04450): phosphate transport system permease protein PstA [K02038]
pstB (Abiwalacus_04410): phosphate import ATP-binding protein PstB [K02036; EC 7.3.2.1]
pstB1 (Abiwalacus_04460): phosphate import ATP-binding protein PstB 1 [K02036; EC 7.3.2.1]
glnPH2 (Abiwalacus_03220): ABC transporter permease [K17077]
Abiwalacus_03230: peptide ABC transporter ATP-binding protein [K23060; EC 7.4.2.1]
Abiwalacus_17680: hypothetical protein [K15580]
Abiwalacus_17690: ABC transporter [K15581]
Abiwalacus_17700: peptide ABC transporter permease [K15582]
Abiwalacus_05760: peptide ABC transporter ATP-binding protein [K15583]
Abiwalacus_00500: ABC transporter substrate-binding protein [K13893]
Abiwalacus_19840: ABC transporter substrate-binding protein [K13893]
Abiwalacus_19860: hypothetical protein [K13894]
Abiwalacus_19850: hypothetical protein [K13895]
mtsB (Abiwalacus_18790): membrane protein [K19976]
nikMN (Abiwalacus_16120): cobalamin biosynthesis protein CbiM [K02007]
nikQ (Abiwalacus_16110): cobalt ECF transporter T component CbiQ [K02008]
Abiwalacus_16100: putative ABC transporter ATP-binding protein [K02006]
Abiwalacus_17290: hypothetical protein [K09808]
Abiwalacus_05740: LPS export ABC transporter permease LptG [K07091]
Abiwalacus_02490: hypothetical protein [K11720]
lptB (Abiwalacus_07900): lipopolysaccharide export system ATP-binding protein LptB [K06861; EC 7.5.2.5]
msbA_1 (Abiwalacus_17550): lipid A export permease/ATP-binding protein MsbA [K11085; EC 7.5.2.6]
msbA_2 (Abiwalacus_17560): lipid A export permease/ATP-binding protein MsbA [K11085; EC 7.5.2.6]
